MapMan bin: Cell cycle organisation > DNA replication > preinitiation > helicase loading factor (CDC6)
Species: Petunia axillaris
Database: MapMan bin assignment (PLAZA 5.0)
Identifier: 13.2.1.4
Parent bin: Cell cycle organisation > DNA replication > preinitiation

Genes assigned to this bin (1):
- Peaxi162Scf00540g00620
